# Selenocompound metabolism - Francisella uliginis
KEGG pathway frx00450
Organism: Francisella uliginis (Prokaryotes > Bacteria > other Gammaproteobacteria > Francisella)
Genes are placed on KEGG's reference pathway by orthology. The organism may not use every step.
Class: Metabolism > Metabolism of other amino acids

## Reactions
* L-Selenocysteine => L-Alanine + Hydrogen selenide. L-Selenocysteine + Reduced acceptor <=> Hydrogen selenide + L-Alanine + Acceptor (R03599, EC 4.4.1.16). Catalysed by cysteine desulfurase / selenocysteine lyase: F7310_03815.
* Se-Methyl-L-selenocysteine => Methaneselenol. Se-Methyl-L-selenocysteine + H2O <=> Pyruvate + Ammonia + Methaneselenol (R09366, EC 4.4.1.1). Catalysed by cystathionine gamma-lyase: F7310_00645.
* L-Selenomethionine => Methaneselenol. L-Selenomethionine + H2O <=> Methaneselenol + Ammonia + 2-Oxobutanoate (R04770, EC 4.4.1.1). Catalysed by cystathionine gamma-lyase: F7310_00645.
* L-Selenomethionine => Selenomethionyl-tRNA(Met). ATP + L-Selenomethionine + tRNA(Met) <=> AMP + Diphosphate + Selenomethionyl-tRNA(Met) (R04773, EC 6.1.1.10). Catalysed by methionyl-tRNA synthetase: metG (F7310_02500).
* Selenite => Hydrogen selenide. Hydrogen selenide + 3 NADP+ + 3 H2O <=> Selenite + 3 NADPH + 5 H+ (R03596, EC 1.8.1.9). Catalysed by thioredoxin reductase (NADPH): F7310_03070.
* Methylselenic acid => Methaneselenol. 2 NADPH + 2 H+ + Methylselenic acid <=> 2 NADP+ + 2 H2O + Methaneselenol (R09372, EC 1.8.1.9). Catalysed by thioredoxin reductase (NADPH): F7310_03070.
